EMBL GEMs Weeksella virosa DSM 16922: Folate biosynthesis
Organism: Weeksella virosa DSM 16922
3 reactions and 3 genes.
The model file names no subsystems; reactions are grouped by the subsystem or pathway that their identifiers have in BiGG, VMH, KEGG or MetaCyc, so a group may be only a fragment of its pathway.

- Dihydroneopterin → Glycolaldehyde + 2 Amino 4 hydroxy 6 hydroxymethyl 7 8 dihydropteridine in the cytosol. Dihydroneopterin aldolase, encoded by WP_013598187.1.
- 4-Aminobenzoate + 2 Amino 4 hydroxy 6 hydroxymethyl 7 8 dihydropteridine → Dihydropteroate + H2O in the cytosol. Dihydropteroate synthase, encoded by WP_013598555.1.
- Chorismate + Ammonium → 4-amino-4-deoxychorismate + H2O in the cytosol. PABB (EC 2.6.1.85), encoded by WP_013598228.1.

Genes: WP_013598187.1, WP_013598555.1, WP_013598228.1